A KEGG organism pathway
Organism: Entamoeba invadens (Eukaryotes > Protists > Amoebozoa > Entamoeba)
The steps and any description are KEGG's general ones. This genome's genes are matched to them by orthology.

## Reaction sequence 1 (genes listed for only part of it)
(1) CO2 + D-Ribulose 1,5-bisphosphate => 3-Phospho-D-glycerate. Reaction R00024. No gene is listed for this step.
(2) 3-Phospho-D-glycerate => 3-Phospho-D-glyceroyl phosphate. ATP + 3-Phospho-D-glycerate <=> ADP + 3-Phospho-D-glyceroyl phosphate (R01512, EC 2.7.2.3). Catalysed by phosphoglycerate kinase: EIN_405740.
(3) 3-Phospho-D-glyceroyl phosphate => D-Glyceraldehyde 3-phosphate. D-Glyceraldehyde 3-phosphate + Orthophosphate + NAD+ <=> 3-Phospho-D-glyceroyl phosphate + NADH + H+ (R01061, EC 1.2.1.12). Catalysed by glyceraldehyde 3-phosphate dehydrogenase (phosphorylating): EIN_129370, EIN_284970, EIN_292300, EIN_355060, EIN_357690, EIN_360370.
(4) D-Glyceraldehyde 3-phosphate <=> Glycerone phosphate (R01015, EC 5.3.1.1). Catalysed by triosephosphate isomerase (TIM): EIN_129190.
(5) D-Glyceraldehyde 3-phosphate + Glycerone phosphate => D-Fructose 1,6-bisphosphate. D-Fructose 1,6-bisphosphate <=> Glycerone phosphate + D-Glyceraldehyde 3-phosphate (R01068, EC 4.1.2.13). Catalysed by fructose-bisphosphate aldolase, class II: EIN_154890.
(6) D-Fructose 1,6-bisphosphate => D-Fructose 6-phosphate. Reaction R00762. No gene is listed for this step.
(7) D-Fructose 6-phosphate + D-Glyceraldehyde 3-phosphate <=> D-Erythrose 4-phosphate + D-Xylulose 5-phosphate (R01067, EC 2.2.1.1). Catalysed by transketolase: EIN_487000.
(8) D-Erythrose 4-phosphate + Glycerone phosphate => Sedoheptulose 1,7-bisphosphate. Sedoheptulose 1,7-bisphosphate <=> Glycerone phosphate + D-Erythrose 4-phosphate (R01829, EC 4.1.2.13). Catalysed by fructose-bisphosphate aldolase, class II: EIN_154890.
(9) From the product of step 7: D-Erythrose 4-phosphate + D-Fructose 6-phosphate => Sedoheptulose 7-phosphate + D-Glyceraldehyde 3-phosphate. Reaction R08575. No gene is listed for this step.
(10) From the product of step 8: Sedoheptulose 1,7-bisphosphate => Sedoheptulose 7-phosphate. Reaction R01845. No gene is listed for this step.
(11) Sedoheptulose 7-phosphate + D-Glyceraldehyde 3-phosphate <=> D-Ribose 5-phosphate + D-Xylulose 5-phosphate (R01641, EC 2.2.1.1). Catalysed by transketolase: EIN_487000.
(12) D-Ribose 5-phosphate <=> D-Ribulose 5-phosphate (R01056, EC 5.3.1.6). Catalysed by ribose 5-phosphate isomerase B: EIN_206060.
(13) From the product of step 11: D-Xylulose 5-phosphate => D-Ribulose 5-phosphate. D-Ribulose 5-phosphate <=> D-Xylulose 5-phosphate (R01529, EC 5.1.3.1). Catalysed by ribulose-phosphate 3-epimerase: EIN_092100.
(14) D-Ribulose 5-phosphate => D-Ribulose 1,5-bisphosphate. Reaction R01523. No gene is listed for this step.

## Further reactions
  Oxaloacetate => (S)-Malate. (S)-Malate + NAD+ <=> Oxaloacetate + NADH + H+ (R00342, EC 1.1.1.37). Catalysed by malate dehydrogenase: EIN_018580, EIN_498870.
  Pyruvate <=> L-Alanine. L-Alanine + 2-Oxoglutarate <=> Pyruvate + L-Glutamate (R00258, EC 2.6.1.2). Catalysed by alanine transaminase: EIN_150900.
  Pyruvate => Phosphoenolpyruvate. ATP + Pyruvate + Orthophosphate <=> AMP + Phosphoenolpyruvate + Diphosphate (R00206, EC 2.7.9.1). Catalysed by pyruvate, orthophosphate dikinase: EIN_153430.

This pathway is Carbon fixation in photosynthetic organisms - Entamoeba invadens.
KEGG pathway eiv00710
Class: Metabolism > Energy metabolism
